A KEGG organism pathway
Organism: Equus caballus (horse) (Eukaryotes > Animals > Mammals > Perissodactyla)
Derived from the reference map by orthology, which does not show that the pathway is active here.

Interactions and regulation (reference wiring, genes placed by orthology)
- SHH inhibits PTCH1.
- TP53 has lost its interaction with CDKN1A, GADD45G/GADD45B/GADD45A, BAX, BAK1, DDB2 and POLK.
- SMO activates SUFU.
- SUFU has lost its interaction with GLI1/GLI2/GLI3.
- GLI1/GLI2/GLI3 induces expression of BMP2/BMP4, HHIP, GLI1, PTCH1/PTCH2 and WNT2 group (WNT2, WNT2B, WNT3, WNT3A, WNT4, WNT5B, WNT5A, WNT6, WNT7B, WNT7A, WNT8B, WNT8A, WNT9A, WNT9B, WNT10B, WNT10A, WNT11, WNT16, WNT1, 111768287 [WNT7]).
- WNT2 group activates FZD2 group (FZD2, FZD3, FZD4, FZD5, FZD8, FZD6, FZD7, FZD1, FZD9, FZD10).
- FZD2 group activates DVL2/DVL1/DVL3.
- DVL2/DVL1/DVL3 inhibits GSK3B.
- GSK3B inhibits CTNNB1.
- CTNNB1 activates TCF7 group (TCF7, TCF7L1, TCF7L2, LEF1).
- KIF7 binds SUFU.

Genes
- PTCH1 (100033936): protein patched homolog 1 [K06225]
- GLI1 (100033937): zinc finger protein GLI1 [K16797]
- SMO (100033990): smoothened homolog isoform X1 [K06226]
- BMP4 (100034048): bone morphogenetic protein 4 precursor [K04662]
- WNT3 (100049880): proto-oncogene Wnt-3 [K00312]
- FZD4 (100050465): frizzled-4 [K02354]
- FZD2 (100050809): frizzled-2 [K02235]
- DDB2 (100051180): DNA damage-binding protein 2 isoform X1 [K10140]
- WNT10B (100051649): protein Wnt-10b [K01357]
- BMP2 (100051701): bone morphogenetic protein 2 isoform X1 [K21283]
- PTCH2 (100052702): protein patched homolog 2 isoform X1 [K11101]
- WNT7B (100053027): protein Wnt-7b isoform X1 [K00572]
- BAX (100054674): apoptosis regulator BAX isoform X1 [K02159]
- FZD3 (100054732): frizzled-3 [K02329]
- GADD45G (100054996): growth arrest and DNA damage-inducible protein GADD45 gamma [K04402]
- CTNNB1 (100055241): catenin beta-1 [K02105]
- WNT7A (100055450): protein Wnt-7a [K00572]
- WNT5B (100056017): protein Wnt-5b [K00444]
- WNT2 (100056092): protein Wnt-2 precursor [K00182]
- FZD6 (100056351): frizzled-6 [K02376]
- WNT6 (100058824): protein Wnt-6 isoform X1 [K00445]
- WNT1 (100058859): proto-oncogene Wnt-1 [K03209]
- TCF7L2 (100059146): transcription factor 7-like 2 isoform X1 [K04491]
- WNT5A (100059157): protein Wnt-5a isoform X1 [K00444]
- GADD45B (100059768): growth arrest and DNA damage-inducible protein GADD45 beta [K04402]
- SUFU (100059929): suppressor of fused homolog isoform X2 [K06229]
- GSK3B (100061033): glycogen synthase kinase-3 beta isoform X6 [K03083; EC 2.7.11.26]
- WNT9A (100061110): protein Wnt-9a isoform X1 [K01064]
- WNT3A (100061145): protein Wnt-3a [K00312]
- DVL2 (100061612): segment polarity protein dishevelled homolog DVL-2 isoform X1 [K02353]
- FZD9 (100061635): frizzled-9 [K02842]
- BAK1 (100061755): bcl-2 homologous antagonist/killer [K14021]
- TP53 (100062044): cellular tumor antigen p53 [K04451]
- HHIP (100062868): hedgehog-interacting protein isoform X2 [K06231]
- FZD10 (100062909): frizzled-10 [K02842]
- WNT9B (100063730): protein Wnt-9b [K01064]
- WNT2B (100063931): protein Wnt-2b [K00182]
- CDKN1A (100064022): cyclin-dependent kinase inhibitor 1 [K06625]
- GLI3 (100064098): transcriptional activator GLI3 isoform X3 [K06230]
- WNT11 (100064184): protein Wnt-11 [K01384]
- APC (100064431): adenomatous polyposis coli protein [K02085]
- AXIN1 (100065116): axin-1 isoform X1 [K02157]
- POLK (100065534): DNA polymerase kappa [K03511; EC 2.7.7.7]
- GLI2 (100067420): zinc finger protein GLI2 [K16798]
- TCF7L1 (100067427): transcription factor 7-like 1 [K04490]
- KIF7 (100069672): kinesin-like protein KIF7 isoform X1 [K18806]
- WNT8B (100070360): protein Wnt-8b [K00714]
- WNT16 (100071393): protein Wnt-16 [K01558]
- WNT4 (100071678): protein Wnt-4 isoform X1 [K00408]
- WNT8A (100072609): protein Wnt-8a isoform X3 [K00714]
- TCF7 (100072786): transcription factor 7 isoform X1 [K02620]
- LEF1 (100072938): lymphoid enhancer-binding factor 1 isoform X6 [K04492]
- FZD5 (100146215): frizzled-5 [K02375]
- APC2 (100147102): adenomatous polyposis coli protein 2 isoform X1 [K02085]
- DVL1 (100147200): segment polarity protein dishevelled homolog DVL-1 isoform X1 [K02353]
- SHH (100147450): sonic hedgehog protein [K11988]
- DVL3 (100147654): segment polarity protein dishevelled homolog DVL-3 isoform X1 [K02353]
- AXIN2 (100630049): axin-2 [K04385]
- GADD45A (100630299): growth arrest and DNA damage-inducible protein GADD45 alpha [K04402]
- FZD7 (102147960): frizzled-7 [K02432]
- FZD1 (106783041): frizzled-1 [K02432]
- 111768287: wingless-type MMTV integration site family, member 7 [K00572]
- FZD8 (111771171): LOW QUALITY PROTEIN: frizzled-8 [K02375]
- WNT10A (111773843): protein Wnt-10a [K01357]

Compounds on the reference map, across all species
Cholesterol

The pathway described above: Basal cell carcinoma - Equus caballus (horse)
KEGG pathway ecb05217
Class: Human Diseases > Cancer: specific types

Cancer of the skin is the most common cancer in Caucasians and basal cell carcinomas (BCC) account for 90% of all skin cancers. The vast majority of BCC cases are sporadic, though there is a rare familial syndrome basal cell nevus syndrome (BCNS, or Gorlin syndrome) that predisposes to development of BCC. In addition, there is strong epidemiological and genetic evidence that demonstrates UV exposure as a risk factor of prime importance. The development of basal cell carcinoma is associated with constitutive activation of sonic hedgehog signaling. The mutations in SMOH, PTCH1, and SHH in BCCs result in continuous activation of target genes. At a cellular level, sonic hedgehog signaling promotes cell proliferation. Mutations in TP53 are also found with high frequency (>50%) in sporadic BCC.

Diseases
- Basal cell carcinoma (H00039)

Related pathways
- Cell cycle; p53 signaling pathway; Wnt signaling pathway; Hedgehog signaling pathway; TGF-beta signaling pathway

References
- Tilli CM et al. Molecular aetiology and pathogenesis of basal cell carcinoma. Br J Dermatol 152:1108-24 (2005) doi:10.1111/j.1365-2133.2005.06587.x
- Saldanha G et al. Basal cell carcinoma: a dermatopathological and molecular biological update. Br J Dermatol 148:195-202 (2003) doi:10.1046/j.1365-2133.2003.05151.x
- Daya-Grosjean L and Couve-Privat S. Sonic hedgehog signaling in basal cell carcinomas. Cancer Lett 225:181-92 (2005) doi:10.1016/j.canlet.2004.10.003
- Tsai KY and Tsao H. The genetics of skin cancer. Am J Med Genet C Semin Med Genet 131C:82-92 (2004) doi:10.1002/ajmg.c.30037
- Athar M et al. Hedgehog signalling in skin development and cancer. Exp Dermatol 15:667-77 (2006) doi:10.1111/j.1600-0625.2006.00473.x
- Rubin AI et al. Basal-cell carcinoma. N Engl J Med 353:2262-9 (2005) doi:10.1056/NEJMra044151
- Saldanha G. The Hedgehog signalling pathway and cancer.
- Saldanha G et al. Nuclear beta-catenin in basal cell carcinoma correlates with increased proliferation. Br J Dermatol 151:157-64 (2004) doi:10.1111/j.1365-2133.2004.06048.x
- Pasca di Magliano M and Hebrok M. Hedgehog signalling in cancer formation and maintenance. Nat Rev Cancer 3:903-11 (2003) doi:10.1038/nrc1229
- Reifenberger J et al. Somatic mutations in the PTCH, SMOH, SUFUH and TP53 genes in sporadic basal cell carcinomas. Br J Dermatol 152:43-51 (2005) doi:10.1111/j.1365-2133.2005.06353.x
- Cohen MM Jr. The hedgehog signaling network. Am J Med Genet A 123:5-28 (2003) doi:10.1002/ajmg.a.20495
- Yamazaki F et al. Immunohistochemical detection for nuclear beta-catenin in sporadic basal cell carcinoma. Br J Dermatol 145:771-7 (2001) doi:10.1046/j.1365-2133.2001.04468.x
- Erb P et al. Role of apoptosis in basal cell and squamous cell carcinoma formation. Immunol Lett 100:68-72 (2005) doi:10.1016/j.imlet.2005.06.008
- Toftgard R. Hedgehog signalling in cancer. Cell Mol Life Sci 57:1720-31 (2000) doi:10.1007/PL00000654
- Wu F et al. Hedgehog Signaling: From Basic Biology to Cancer Therapy. Cell Chem Biol 24:252-280 (2017) doi:10.1016/j.chembiol.2017.02.010
- Otsuka A et al. Hedgehog signaling in basal cell carcinoma. J Dermatol Sci 78:95-100 (2015) doi:10.1016/j.jdermsci.2015.02.007
